# Aminobenzoate degradation - Corynebacterium phocae
KEGG pathway cpho00627
Organism: Corynebacterium phocae (Prokaryotes > Bacteria > Actinomycetota > Corynebacterium)
Genes are placed on KEGG's reference pathway by orthology. The organism may not use every step.
Class: Metabolism > Xenobiotics biodegradation and metabolism

## Reactions
- Benzoyl phosphate => Benzoate. Benzoyl phosphate + H2O <=> Benzoate + Orthophosphate (R01421, EC 3.6.1.7). Catalysed by acylphosphatase: CPHO_04595.
- Phenol => Catechol. Phenol + Oxygen + NADPH + H+ <=> Catechol + NADP+ + H2O (R00815, EC 1.14.13.7). Catalysed by phenol 2-monooxygenase (NADPH): CPHO_12190.
- Crotonoyl-CoA => (S)-3-Hydroxybutanoyl-CoA. (S)-3-Hydroxybutanoyl-CoA <=> Crotonoyl-CoA + H2O (R03026, EC 4.2.1.17). Catalysed by enoyl-CoA hydratase: CPHO_06845.
- Benzamide => Benzoate. Benzamide + H2O <=> Benzoate + Ammonia (R05590, EC 3.5.1.4). Catalysed by amidase: CPHO_11650.
